One subsystem of KBase model GCF_000698785.1, a genome-scale metabolic model of Nitrososphaera viennensis EN76: 5 reactions and 2 genes.
The model file names no subsystems; reactions are grouped by the subsystem or pathway that their identifiers have in BiGG, VMH, KEGG or MetaCyc, so a group may be only a fragment of its pathway.

reaction | equation | compartment | EC | gene rule | PMID
Undecaprenyl-diphospho-N-acetylmuramoyl-(N-acetylglucosamine)-L-alanyl-gamma-D-glutamyl-L-lysyl-D-alanyl-D-alanine:ammonia ligase (ADP-forming) | ATP + NH3 + Undecaprenyl-diphospho-N-acetylmuramoyl-(N-acetylglucosamine)-L-alanyl-gamma-D-glutamyl-L-lysyl-D-alanyl-D-alanine → ADP + Phosphate + H+ + Undecaprenyl-diphospho-N-acetylmuramoyl-(N-acetylglucosamine)-L-alanyl-D-isoglutaminyl-L-lysyl-D-alanyl-D-alanine | cytosol | 6.3.5.- | glnA and glnA | -
Undecaprenyl-diphosphate phosphohydrolase | H2O + Bactoprenyl diphosphate → Phosphate + 2 H+ + Undecaprenylphosphate | cytosol | 3.6.1.27 | NVIE_RS02625 | -
UDP-N-acetylmuramoyl-L-alanyl-gamma-D-glutamyl-meso-2,6-diaminopimeloyl-D-alanyl-D-alanine:undecaprenyl-phosphate phospho-N-acetylmuramoyl-pentapeptide-transferase | Undecaprenylphosphate + UDP-N-acetylmuramoyl-L-alanyl-D-glutamyl-6-carboxy-L-lysyl-D-alanyl- D-alanine → UMP + Undecaprenyl-diphospho-N-acetylmuramoyl-L-alanyl-D-glutamyl-meso-2-6-diaminopimeloyl-D-alanyl-D-alanine | cytosol | 2.7.8.13 | - | -
UDP-N-acetyl-D-glucosamine:undecaprenyl-diphospho-N-acetylmuramoyl-L-alanyl-gamma-D-glutamyl-meso-2,6-diaminopimeloyl-D-alanyl-D-alanine 4-beta-N-acetylglucosaminlytransferase | UDP-N-acetylglucosamine + Undecaprenyl-diphospho-N-acetylmuramoyl-L-alanyl-D-glutamyl-meso-2-6-diaminopimeloyl-D-alanyl-D-alanine → UDP + Undecaprenyl-diphospho-N-acetylmuramoyl--N-acetylglucosamine-L-ala-D-glu-meso-2-6-diaminopimeloyl-D-ala-D-ala | cytosol | 2.4.1.227 | - | -
Undecaprenyl-diphospho-N-acetylmuramoyl-(N-acetylglucosamine)- | ATP + NH3 + Undecaprenyl-diphospho-N-acetylmuramoyl--N-acetylglucosamine-L-ala-D-glu-meso-2-6-diaminopimeloyl-D-ala-D-ala → ADP + Phosphate + H+ + Undecaprenyl-diphospho-N-acetylmuramoyl-(N-acetylglucosamine)-L-alanyl-D-glutaminyl-meso-2,6-diaminopimeloyl-D-alanyl-D-alanine | cytosol | 6.3.1.2 | glnA and glnA | -

Genes: glnA, NVIE_RS02625

Subsystem: Peptidoglycan biosynthesis